CTP biosynthesis via de novo pathway in Microlunatus elymi

Class: Pyrimidine metabolism. Proteins placed by automatic annotation (unreviewed entries).

Sub-pathway: UDP from UMP (UMPK route)
Step 1 of 1: UMP kinase (EC 2.7.4.22). Genes: pyrH (FOE78_07060, A0A516PWZ8), pyrH (FOE78_10405, A0A516PYK9)
  UMP + ATP = UDP + ADP [RHEA:24400]

Sub-pathway: CTP from UDP
Step 2 of 2: CTP synthase (glutamine hydrolyzing) (EC 6.3.4.2). Genes: pyrG (FOE78_16420, A0A516Q1K0)
  UTP + L-glutamine + ATP + H2O = CTP + L-glutamate + ADP + phosphate + 2 H(+) [RHEA:26426]
  UTP + NH4(+) + ATP = CTP + ADP + phosphate + 2 H(+) [RHEA:16597]
  L-glutamine + H2O = L-glutamate + NH4(+) [RHEA:15889]
